Organism: Helianthus annuus
Source: MapMan bin assignment (PLAZA 5.0)

Genes assigned to this bin (1):
- HanXRQChr07g0200571

MapMan bin: Chromatin organisation > nucleosome remodeling > SWR1 chromatin remodeling complex > component SWC2
Identifier: 12.4.4.2
Parent bin: Chromatin organisation > nucleosome remodeling > SWR1 chromatin remodeling complex
